Path2Models BMID000000140267: Tyrosine metabolism
Organism: Korarchaeum cryptofilum (strain OPF8)
3 reactions and 2 genes.
The model assigns no subsystems; reactions are grouped by the KEGG pathway of their KEGG reaction, so a group may be only a fragment of its pathway. Arrows are two-way because the pipeline did not curate directions.

reaction | equation | compartment | EC | gene rule | PMID
MNXR32524_i: L-tyrosine:2-oxoglutarate aminotransferase | 2-oxoglutarate + L-tyrosine zwitterion ⇌ 3-(4-hydroxyphenyl)pyruvate + L-glutamate | intracellular | 2.6.1.1, 2.6.1.5, 2.6.1.57, 2.6.1.9 | KCR_RS04925 or KCR_RS06230 | -
MNXR14134_i: L-Tyrosine:oxygen oxidoreductase (deaminating) | H(+) + H2O + dioxygen + L-tyrosine zwitterion ⇌ H(+) + NH4(+) + 3-(4-hydroxyphenyl)pyruvate + hydrogen peroxide | intracellular | 1.4.3.2 | KCR_RS04925 or KCR_RS06230 | -
MNXR18726_i: L-tyrosine:pyruvate aminotransferase | pyruvate + L-tyrosine zwitterion ⇌ 3-(4-hydroxyphenyl)pyruvate + L-alanine zwitterion | intracellular | 2.6.1.58 | KCR_RS04925 or KCR_RS06230 | -